Glutamate metabolism in Lactobacillus buchneri CD034
Subsystem of AGORA2 Lactobacillus buchneri CD034, a genome-scale metabolic model of Lactobacillus buchneri CD034, version 2.01. It holds 5 reactions and 7 genes.
Reactions are grouped by the subsystem they have in other AGORA2 strains.

- D-Glutamate ⇌ 5-Oxo-D-proline + H2O in the cytoplasm. D-Glutamate hydro-lyase (cyclizing), encoded by LBUCD034_RS01065 or WP_014939233.1.
- D-Glutamate ⇌ L-glutamate in the cytoplasm. glutamate racemase (EC 5.1.1.3), encoded by 1071400.3.1025.peg.
- ATP + L-glutamate + H+ ⇌ ADP + L-Glutamyl 1-phosphate in the cytoplasm. ATP:L-glutamate 1-phosphotransferase, encoded by LBUCD034_RS07060 or KE627_RS00910.
- ATP + L-glutamate + Ammonium → ADP + L-glutamine + H+ + phosphate in the cytoplasm. Glutamine Synthetase (EC 6.3.1.2), encoded by 1071400.3.1248_18.peg.
- L-glutamate + H2O + NADP+ ⇌ 2-Oxoglutarate + H+ + NADPH + Ammonium in the cytoplasm. glutamate dehydrogenase (NADP) (EC 1.4.1.4), encoded by 1071400.3.212_8.peg.